Pathway: Arginine biosynthesis - Bacillus shivajii
KEGG pathway bshi00220
Organism: Bacillus shivajii (Prokaryotes > Bacteria > Bacilli > Bacillus)
The steps and any description are KEGG's general ones. This genome's genes are matched to them by orthology.
Only part of this genome's gene assignments is listed here.
Class: Metabolism > Amino acid metabolism

## Ornithine biosynthesis, glutamate => ornithine (module M00028, complete in this genome)
(1) L-Glutamate => N-Acetyl-L-glutamate. Acetyl-CoA + L-Glutamate <=> CoA + N-Acetyl-L-glutamate (R00259, EC 2.3.1.1). Catalysed by glutamate N-acetyltransferase / amino-acid N-acetyltransferase: argJ (LGQ02_04210).
(2) N-Acetyl-L-glutamate => N-Acetyl-L-glutamate 5-phosphate. ATP + N-Acetyl-L-glutamate <=> ADP + N-Acetyl-L-glutamate 5-phosphate (R02649, EC 2.7.2.8). Catalysed by acetylglutamate kinase: argB (LGQ02_04215).
(3) N-Acetyl-L-glutamate 5-phosphate => N-Acetyl-L-glutamate 5-semialdehyde. N-Acetyl-L-glutamate 5-semialdehyde + Orthophosphate + NADP+ <=> N-Acetyl-L-glutamate 5-phosphate + NADPH + H+ (R03443, EC 1.2.1.38). Catalysed by N-acetyl-gamma-glutamyl-phosphate reductase: argC (LGQ02_04205).
(4) N-Acetyl-L-glutamate 5-semialdehyde => N-Acetylornithine. N-Acetylornithine + 2-Oxoglutarate <=> N-Acetyl-L-glutamate 5-semialdehyde + L-Glutamate (R02283, EC 2.6.1.11). Catalysed by acetylornithine/N-succinyldiaminopimelate aminotransferase: LGQ02_04220.
(5) N-Acetylornithine => L-Ornithine. N-Acetylornithine + H2O <=> Acetate + L-Ornithine (R00669, EC 3.5.1.16). Catalysed by acetylornithine deacetylase: LGQ02_09115, LGQ02_19220. Alternatively: N-Acetylornithine + L-Glutamate <=> L-Ornithine + N-Acetyl-L-glutamate (R02282, EC 2.3.1.35). Catalysed by glutamate N-acetyltransferase / amino-acid N-acetyltransferase: argJ.

## Arginine biosynthesis, ornithine => arginine (module M00844, complete in this genome)
(1) Carbamoyl phosphate + L-Ornithine => L-Citrulline. Carbamoyl phosphate + L-Ornithine <=> Orthophosphate + L-Citrulline (R01398, EC 2.1.3.3). Catalysed by ornithine carbamoyltransferase: argF (LGQ02_20740).
(2) L-Citrulline + L-Aspartate => N-(L-Arginino)succinate. ATP + L-Citrulline + L-Aspartate <=> AMP + Diphosphate + N-(L-Arginino)succinate (R01954, EC 6.3.4.5). Catalysed by argininosuccinate synthase: LGQ02_20735.
(3) N-(L-Arginino)succinate => L-Arginine + Fumarate. N-(L-Arginino)succinate <=> Fumarate + L-Arginine (R01086, EC 4.3.2.1). Catalysed by argininosuccinate lyase: argH (LGQ02_20730).

## Ornithine-ammonia cycle (module M00978, partly present)
(1) Ammonia => L-Glutamine. ATP + L-Glutamate + Ammonia <=> ADP + Orthophosphate + L-Glutamine (R00253, EC 6.3.1.2). Catalysed by glutamine synthetase: glnA (LGQ02_12245).
(2) L-Glutamine => Carbamoyl phosphate. 2 ATP + L-Glutamine + HCO3- + H2O <=> 2 ADP + Orthophosphate + L-Glutamate + Carbamoyl phosphate (R00575, EC 6.3.5.5). Catalysed by carbamoyl-phosphate synthase large subunit: carB (LGQ02_13130), LGQ02_19570, LGQ02_20745; carbamoyl-phosphate synthase small subunit: LGQ02_13135, LGQ02_20750.
(3) Carbamoyl phosphate => L-Citrulline. Reaction R01398 (argF), as in step 1 of module M00844.
(4) L-Citrulline => N-(L-Arginino)succinate. Reaction R01954 (LGQ02_20735), as in step 2 of module M00844.
(5) N-(L-Arginino)succinate => L-Arginine. Reaction R01086 (argH), as in step 3 of module M00844.
(6) L-Arginine => CO2 + Ammonia. Reaction R13308.

## Further reactions
  N-Acetyl-L-citrulline => L-Citrulline. N-Acetyl-L-citrulline + H2O <=> Acetate + L-Citrulline (R09107, EC 3.5.1.16). Catalysed by acetylornithine deacetylase: LGQ02_09115, LGQ02_19220.
  L-Arginine => L-Ornithine + Urea. L-Arginine + H2O <=> L-Ornithine + Urea (R00551, EC 3.5.3.1). Catalysed by arginase: rocF (LGQ02_02405).
  L-Glutamate <=> Ammonia. L-Glutamate + NAD+ + H2O <=> 2-Oxoglutarate + Ammonia + NADH + H+ (R00243, EC 1.4.1.2). Catalysed by glutamate dehydrogenase: LGQ02_08370.
  L-Glutamate <=> Ammonia. L-Glutamate + NADP+ + H2O <=> 2-Oxoglutarate + Ammonia + NADPH + H+ (R00248, EC 1.4.1.4). Catalysed by glutamate dehydrogenase (NADP+): LGQ02_03980, gdhA (LGQ02_11270).
  L-Arginine <=> L-Citrulline. L-Arginine + H2O <=> L-Citrulline + Ammonia (R00552, EC 3.5.3.6). Catalysed by arginine deiminase: LGQ02_02175.
  L-Arginine <=> L-Citrulline. 2 L-Arginine + 3 Reduced flavodoxin + 4 Oxygen <=> 2 L-Citrulline + 2 Nitric oxide + 3 Oxidized flavodoxin + 4 H2O (R11711, EC 1.14.14.47). Catalysed by nitric-oxide synthase, bacterial: LGQ02_04140.
  L-Glutamine => Ammonia. L-Glutamine + H2O <=> L-Glutamate + Ammonia (R00256, EC 3.5.1.2, 6.3.5.5). Catalysed by glutaminase: LGQ02_10320, glsA (LGQ02_13490); carbamoyl-phosphate synthase large subunit: carB, LGQ02_19570, LGQ02_20745; carbamoyl-phosphate synthase small subunit: LGQ02_13135, LGQ02_20750; phosphoribosylformylglycinamidine synthase subunit PurQ / glutaminase: purQ (LGQ02_03105).
  2-Oxoglutarate => L-Glutamate. L-Aspartate + 2-Oxoglutarate <=> Oxaloacetate + L-Glutamate (R00355, EC 2.6.1.1). Catalysed by aspartate aminotransferase: LGQ02_08750.

## Modules complete in this genome
  Ornithine biosynthesis, glutamate => ornithine (M00028)
  Arginine biosynthesis, ornithine => arginine (M00844)
